Hydrogen sulfide biosynthesis in Halarcobacter mediterraneus

Class: Sulfur metabolism. Proteins placed by automatic annotation (unreviewed entries).

Sub-pathway: sulfite from sulfate
Step 1 of 3: sulfate adenylyltransferase (EC 2.7.7.4). Genes: cysN (CP965_09515, A0A4Q1AV80)
  sulfate + ATP + H(+) = adenosine 5'-phosphosulfate + diphosphate [RHEA:18133]
